Chlorocyclohexane and chlorobenzene degradation in unclassified Lachnoclostridium (metagenomic species pangenome msp_0750)
Subsystem of Gut microbiome atlas model msp_0750, a genome-scale metabolic model of unclassified Lachnoclostridium (metagenomic species pangenome msp_0750). It holds 5 reactions.
The model file names no subsystems; reactions are grouped by the subsystem or pathway that their identifiers have in BiGG, VMH, KEGG or MetaCyc, so a group may be only a fragment of its pathway.

1. Chloroacetic acid halidohydrolase (rxn03599), EC 3.8.1.2, 3.8.1.3
   H2O + Chloroacetic acid ⇌ H+ + Cl- + Glycolate  (cytosol)

2. 1,3,4,6-Tetrachloro-1,4-cyclohexadiene chlorohydrolase (rxn03670), EC 3.8.1.5
   H2O + 1,3,4,6-Tetrachloro-1,4-cyclohexadiene ⇌ H+ + Cl- + 2,4,5-Trichloro-2,5-cyclohexadiene-1-ol  (cytosol)

3. rxn03671, EC 3.8.1.5
   H2O + 2,4,5-Trichloro-2,5-cyclohexadiene-1-ol ⇌ H+ + Cl- + 2,5-Dichloro-2,5-cyclohexadiene-1,4-diol  (cytosol)

4. beta-hexachlorocyclohexane halidohydrolase (rxn07484), EC 3.8.1.5
   H2O + beta-BHC ⇌ H+ + Cl- + beta-2,3,4,5,6-Pentachlorocyclohexanol  (cytosol)

5. beta-2,3,4,5,6-Pentachlorocyclohexanol halidohydrolase (rxn07485), EC 3.8.1.5
   H2O + beta-2,3,4,5,6-Pentachlorocyclohexanol ⇌ H+ + Cl- + beta-2,3,5,6-Tetrachloro-1,4-cyclohexanediol  (cytosol)